proline biosynthesis II

Organism: Drosophila melanogaster
Source: FlyCyc (gene list; steps from MetaCyc) (computationally predicted pathway/genome database)

Reaction steps:
1. L-glutamate + ATP => γ-L-glutamyl 5-phosphate + ADP (EC 2.7.2.11; GLUTKIN-RXN)
2. γ-L-glutamyl 5-phosphate + NADPH + H+ => L-glutamate 5-semialdehyde + phosphate + NADP+ (EC 1.2.1.41; GLUTSEMIALDEHYDROG-RXN)
3. H+ + H2O + (S)-1-pyrroline-5-carboxylate <=> L-glutamate 5-semialdehyde (SPONTPRO-RXN; spontaneous)
4. (S)-1-pyrroline-5-carboxylate + NAD(P)H + 2 H+ => L-proline + NAD(P)+ (EC 1.5.1.2; PYRROLINECARBREDUCT-RXN)
5. ammonia + NAD(P)H + 2-oxoglutarate => NAD(P)+ + H2O + L-glutamate (EC 1.4.1.3; GLUTAMATE-DEHYDROGENASE-(NAD(P)+)-RXN)

Genes (3): Gdh, P5cr-2, P5cr

Identifier: PROLINE-SYN2-PWY
Synonyms: prosyn
Pathway class: L-proline Biosynthesis
Expected taxonomic range: Mammalia
Evidence in the reference record: computational
